Clusters of the STRING functional association network
Organism: Triticum urartu

Mixed, incl. EF-1 guanine nucleotide exchange domain, and Elongation factor 1 gamma, conserved domain: TRIUR3_27725, TRIUR3_31805, TRIUR3_33383, TRIUR3_03789, TRIUR3_21183, TRIUR3_11854, TRIUR3_11852, TRIUR3_30764, TRIUR3_30930, TRIUR3_28363, TRIUR3_02399, TRIUR3_12204, TRIUR3_00550, TRIUR3_25434, TRIUR3_06256, TRIUR3_09360, T1LA58_TRIUA, T1M824_TRIUA, T1MNK5_TRIUA, T1MSW5_TRIUA, T1MYL9_TRIUA, T1NV33_TRIUA
Mixed, incl. EF-1 guanine nucleotide exchange domain, and Elongation factor 1 gamma, conserved domain: TRIUR3_27725, TRIUR3_31805, TRIUR3_33383, TRIUR3_03789, TRIUR3_11854, TRIUR3_30764, TRIUR3_30930, TRIUR3_28363, TRIUR3_02399, TRIUR3_12204, TRIUR3_25434, TRIUR3_09360, T1LA58_TRIUA, T1M824_TRIUA, T1MNK5_TRIUA, T1MSW5_TRIUA, T1MYL9_TRIUA
Mixed, incl. Elongation factor 1 gamma, conserved domain, and EF-1 guanine nucleotide exchange domain: TRIUR3_27725, TRIUR3_31805, TRIUR3_33383, TRIUR3_03789, TRIUR3_30764, TRIUR3_02399, TRIUR3_12204, TRIUR3_25434, TRIUR3_09360, T1M824_TRIUA, T1MSW5_TRIUA, T1MYL9_TRIUA
Maleylacetoacetate isomerase activity, and Translation elongation factor eEF-1beta-like superfamily: TRIUR3_31805, TRIUR3_03789, TRIUR3_02399, TRIUR3_25434, T1M824_TRIUA
Recycling of eIF2:GDP, and Response to benomyl: TRIUR3_02757, TRIUR3_26672, TRIUR3_22688, TRIUR3_00183, TRIUR3_24968, TRIUR3_16617, TRIUR3_08654, TRIUR3_04274, TRIUR3_16792, TRIUR3_17620, TRIUR3_11546, TRIUR3_32690, TRIUR3_17619, TRIUR3_13639, T1LVQ3_TRIUA
Recycling of eIF2:GDP: TRIUR3_26672, TRIUR3_22688, TRIUR3_24968, TRIUR3_16617, TRIUR3_08654, TRIUR3_04274, TRIUR3_11546, TRIUR3_32690, TRIUR3_13639, T1LVQ3_TRIUA
Eukaryotic translation initiation factor 2B complex: TRIUR3_26672, TRIUR3_24968, TRIUR3_08654, TRIUR3_13639, T1LVQ3_TRIUA
Mixed, incl. Thaumatin, conserved site, and PAN-like domain: TRIUR3_00379, TRIUR3_00951, T1MI03_TRIUA, T1MZ83_TRIUA, T1NAB7_TRIUA
Aminoacyl-tRNA synthetase: TRIUR3_19080, TRIUR3_32004, TRIUR3_05429, TRIUR3_08096, TRIUR3_22109, TRIUR3_29064, TRIUR3_12377, TRIUR3_22108, TRIUR3_28103, TRIUR3_15184, TRIUR3_27539, TRIUR3_13226, TRIUR3_24733, TRIUR3_17019, TRIUR3_26898, TRIUR3_09682, TRIUR3_17985, TRIUR3_19244, TRIUR3_33901, TRIUR3_01691, TRIUR3_32506, TRIUR3_32009, TRIUR3_09774, TRIUR3_07009, TRIUR3_23807, TRIUR3_28722, TRIUR3_19041, TRIUR3_26745, TRIUR3_11474, TRIUR3_18127, TRIUR3_08914, TRIUR3_17018, TRIUR3_33495, TRIUR3_14566, TRIUR3_24635, TRIUR3_11754, TRIUR3_08680, TRIUR3_17399, TRIUR3_04467, TRIUR3_11342, TRIUR3_19040, TRIUR3_12715, TRIUR3_20508, TRIUR3_10456, TRIUR3_08728, TRIUR3_09217, TRIUR3_12985, TRIUR3_09216, T1LZE7_TRIUA, T1MBG0_TRIUA, T1MPY5_TRIUA, T1N6S0_TRIUA, T1NAF3_TRIUA, T1NBL6_TRIUA, T1NGA5_TRIUA, T1NGC9_TRIUA, T1NHZ0_TRIUA, T1NKF3_TRIUA, T1NU00_TRIUA, T1NU48_TRIUA
Aminoacyl-tRNA synthetase: TRIUR3_19080, TRIUR3_32004, TRIUR3_05429, TRIUR3_08096, TRIUR3_22109, TRIUR3_29064, TRIUR3_12377, TRIUR3_22108, TRIUR3_28103, TRIUR3_15184, TRIUR3_27539, TRIUR3_13226, TRIUR3_24733, TRIUR3_26898, TRIUR3_17985, TRIUR3_19244, TRIUR3_33901, TRIUR3_01691, TRIUR3_32506, TRIUR3_32009, TRIUR3_09774, TRIUR3_07009, TRIUR3_28722, TRIUR3_19041, TRIUR3_26745, TRIUR3_11474, TRIUR3_18127, TRIUR3_08914, TRIUR3_33495, TRIUR3_14566, TRIUR3_24635, TRIUR3_11754, TRIUR3_08680, TRIUR3_17399, TRIUR3_04467, TRIUR3_11342, TRIUR3_19040, TRIUR3_12715, TRIUR3_20508, TRIUR3_10456, TRIUR3_08728, TRIUR3_09217, TRIUR3_12985, TRIUR3_09216, T1LZE7_TRIUA, T1MBG0_TRIUA, T1N6S0_TRIUA, T1NAF3_TRIUA, T1NBL6_TRIUA, T1NGA5_TRIUA, T1NGC9_TRIUA, T1NHZ0_TRIUA, T1NU00_TRIUA, T1NU48_TRIUA
Aminoacyl-tRNA synthetase: TRIUR3_19080, TRIUR3_32004, TRIUR3_05429, TRIUR3_08096, TRIUR3_22109, TRIUR3_29064, TRIUR3_12377, TRIUR3_22108, TRIUR3_28103, TRIUR3_15184, TRIUR3_27539, TRIUR3_26898, TRIUR3_17985, TRIUR3_19244, TRIUR3_33901, TRIUR3_01691, TRIUR3_32506, TRIUR3_32009, TRIUR3_09774, TRIUR3_07009, TRIUR3_28722, TRIUR3_19041, TRIUR3_26745, TRIUR3_11474, TRIUR3_18127, TRIUR3_08914, TRIUR3_14566, TRIUR3_24635, TRIUR3_11754, TRIUR3_08680, TRIUR3_17399, TRIUR3_04467, TRIUR3_11342, TRIUR3_19040, TRIUR3_12715, TRIUR3_20508, TRIUR3_10456, TRIUR3_08728, TRIUR3_09217, TRIUR3_12985, TRIUR3_09216, T1LZE7_TRIUA, T1MBG0_TRIUA, T1NAF3_TRIUA, T1NBL6_TRIUA, T1NGA5_TRIUA, T1NHZ0_TRIUA, T1NU00_TRIUA, T1NU48_TRIUA
Selenoamino acid metabolism, and Anticodon-binding domain of tRNA ligase: TRIUR3_19080, TRIUR3_32004, TRIUR3_05429, TRIUR3_08096, TRIUR3_29064, TRIUR3_28103, TRIUR3_15184, TRIUR3_27539, TRIUR3_26898, TRIUR3_17985, TRIUR3_19244, TRIUR3_33901, TRIUR3_01691, TRIUR3_32506, TRIUR3_32009, TRIUR3_09774, TRIUR3_07009, TRIUR3_28722, TRIUR3_19041, TRIUR3_26745, TRIUR3_11474, TRIUR3_08914, TRIUR3_24635, TRIUR3_11754, TRIUR3_17399, TRIUR3_04467, TRIUR3_11342, TRIUR3_19040, TRIUR3_12715, TRIUR3_20508, TRIUR3_10456, TRIUR3_08728, TRIUR3_09217, TRIUR3_09216, T1LZE7_TRIUA, T1NAF3_TRIUA, T1NBL6_TRIUA, T1NGA5_TRIUA, T1NHZ0_TRIUA, T1NU00_TRIUA, T1NU48_TRIUA
Selenoamino acid metabolism, and Methionyl/Leucyl tRNA synthetase: TRIUR3_19080, TRIUR3_32004, TRIUR3_05429, TRIUR3_08096, TRIUR3_29064, TRIUR3_28103, TRIUR3_15184, TRIUR3_26898, TRIUR3_17985, TRIUR3_32506, TRIUR3_32009, TRIUR3_07009, TRIUR3_28722, TRIUR3_19041, TRIUR3_08914, TRIUR3_24635, TRIUR3_17399, TRIUR3_04467, TRIUR3_11342, TRIUR3_19040, TRIUR3_12715, TRIUR3_20508, TRIUR3_10456, TRIUR3_08728, TRIUR3_09217, TRIUR3_09216, T1LZE7_TRIUA, T1NAF3_TRIUA, T1NGA5_TRIUA, T1NHZ0_TRIUA, T1NU00_TRIUA, T1NU48_TRIUA
Selenoamino acid metabolism, and Methionyl-tRNA synthetase: TRIUR3_19080, TRIUR3_08096, TRIUR3_29064, TRIUR3_28103, TRIUR3_15184, TRIUR3_17985, TRIUR3_32506, TRIUR3_07009, TRIUR3_19041, TRIUR3_08914, TRIUR3_24635, TRIUR3_11342, TRIUR3_19040, TRIUR3_20508, TRIUR3_10456, TRIUR3_08728, TRIUR3_09217, TRIUR3_09216, T1NGA5_TRIUA, T1NU48_TRIUA
Methionyl-tRNA synthetase, and tRNA synthetases class I (E and Q), anti-codon binding domain: TRIUR3_19080, TRIUR3_08096, TRIUR3_29064, TRIUR3_28103, TRIUR3_08914, TRIUR3_11342, TRIUR3_20508, TRIUR3_10456, TRIUR3_09217, TRIUR3_09216
Methionyl-tRNA synthetase: TRIUR3_08096, TRIUR3_28103, TRIUR3_10456, TRIUR3_09217, TRIUR3_09216
Mixed, incl. Arginine-tRNA ligase, and tRNA synthetases class I (C) catalytic domain: TRIUR3_17985, TRIUR3_32506, TRIUR3_07009, TRIUR3_24635, T1NU48_TRIUA
Selenoamino acid metabolism: TRIUR3_32004, TRIUR3_26898, TRIUR3_32009, TRIUR3_04467, TRIUR3_12715, T1NU00_TRIUA
Mixed, incl. JmjC domain: TRIUR3_15256, TRIUR3_18653, T1M8K2_TRIUA, T1NFG2_TRIUA, T1NRR9_TRIUA
glycyl-tRNA aminoacylation, and Leucyl-tRNA synthetase, Domain 2: TRIUR3_27539, TRIUR3_19244, TRIUR3_09774, TRIUR3_26745, T1NBL6_TRIUA
phenylalanyl-tRNA aminoacylation, and Mitochondrial seryl-tRNA aminoacylation: TRIUR3_22109, TRIUR3_12377, TRIUR3_22108, TRIUR3_14566, TRIUR3_08680, TRIUR3_12985
cysteine-tRNA ligase activity, and Ribonuclease III domain: TRIUR3_13250, TRIUR3_10289, TRIUR3_18464, TRIUR3_02199, T1NA86_TRIUA
Mixed, incl. CTP synthase activity, and Legionellosis: TRIUR3_20891, TRIUR3_20890, TRIUR3_24687, TRIUR3_05371, TRIUR3_22827, TRIUR3_22826, TRIUR3_19620, TRIUR3_17816, TRIUR3_18880, TRIUR3_15861, TRIUR3_15808, TRIUR3_28742, TRIUR3_20994, TRIUR3_23327, TRIUR3_14004, TRIUR3_33378, TRIUR3_11137, TRIUR3_06257, TRIUR3_17818, TRIUR3_15177, TRIUR3_19928, TRIUR3_17817, TRIUR3_22411, T1L8N5_TRIUA, T1L8N6_TRIUA, T1MII4_TRIUA, T1MRQ1_TRIUA, T1MTH6_TRIUA, T1N908_TRIUA, T1N9Y9_TRIUA, T1NJS4_TRIUA, T1NKT9_TRIUA, T1NPF1_TRIUA, T1NVN3_TRIUA
CTP synthase activity, and Legionellosis: TRIUR3_20891, TRIUR3_20890, TRIUR3_24687, TRIUR3_22827, TRIUR3_22826, TRIUR3_19620, TRIUR3_17816, TRIUR3_18880, TRIUR3_15861, TRIUR3_28742, TRIUR3_33378, TRIUR3_11137, TRIUR3_06257, TRIUR3_17818, TRIUR3_15177, TRIUR3_19928, TRIUR3_17817, T1L8N5_TRIUA, T1L8N6_TRIUA, T1MTH6_TRIUA, T1N908_TRIUA, T1N9Y9_TRIUA, T1NJS4_TRIUA, T1NPF1_TRIUA
Mixed, incl. CTP synthase activity, and YchF, N-terminal: TRIUR3_20891, TRIUR3_20890, TRIUR3_24687, TRIUR3_22827, TRIUR3_19620, TRIUR3_17816, TRIUR3_18880, TRIUR3_15861, TRIUR3_28742, TRIUR3_33378, TRIUR3_11137, TRIUR3_06257, TRIUR3_15177, TRIUR3_17817, T1L8N5_TRIUA, T1L8N6_TRIUA, T1MTH6_TRIUA, T1N9Y9_TRIUA
Mixed, incl. CTP synthase activity, and Sigma factor activity: TRIUR3_20890, TRIUR3_24687, TRIUR3_22827, TRIUR3_19620, TRIUR3_18880, TRIUR3_33378, TRIUR3_11137, TRIUR3_06257, TRIUR3_15177, T1L8N5_TRIUA, T1L8N6_TRIUA, T1N9Y9_TRIUA
Mixed, incl. 2,3-cyclic-nucleotide 3-phosphodiesterase activity, and CTP synthase activity: TRIUR3_24687, TRIUR3_22827, TRIUR3_18880, TRIUR3_11137, TRIUR3_06257, TRIUR3_15177
Mixed, incl. TGS-like domain superfamily, and CTP synthase activity: TRIUR3_20890, TRIUR3_19620, TRIUR3_33378, T1L8N5_TRIUA, T1L8N6_TRIUA, T1N9Y9_TRIUA
Mixed, incl. CTP synthase N-terminus, and YchF, N-terminal: TRIUR3_20891, TRIUR3_17816, TRIUR3_15861, TRIUR3_28742, TRIUR3_17817, T1MTH6_TRIUA
Mixed, incl. Glucomannan 4-beta-mannosyltransferase activity, and Enzyme-linked receptor protein signaling pathway: TRIUR3_30711, TRIUR3_09357, TRIUR3_09794, TRIUR3_29094, TRIUR3_20466, TRIUR3_10330, TRIUR3_25461, T1LRE2_TRIUA, T1MGU8_TRIUA, T1N367_TRIUA
Mixed, incl. Glucomannan 4-beta-mannosyltransferase activity, and Enzyme-linked receptor protein signaling pathway: TRIUR3_09357, TRIUR3_09794, TRIUR3_29094, TRIUR3_25461, T1LRE2_TRIUA
Mixed, incl. Peptidyl-tRNA hydrolase, and TGS-like domain superfamily: TRIUR3_05371, TRIUR3_15808, TRIUR3_20994, TRIUR3_14004, TRIUR3_22411, T1MRQ1_TRIUA
Mixed, incl. Strictosidine synthase, and Exonuclease domain in DNA-polymerase alpha and epsilon chain, ribonuclease T and other exonucleases: TRIUR3_30417, TRIUR3_09600, TRIUR3_11567, TRIUR3_05190, TRIUR3_17986, TRIUR3_26959, TRIUR3_25892, TRIUR3_31802, TRIUR3_23665, TRIUR3_25555, TRIUR3_25380, TRIUR3_19379, TRIUR3_10299, TRIUR3_17167, TRIUR3_08027, TRIUR3_21441, TRIUR3_01781, TRIUR3_21347, TRIUR3_21440, TRIUR3_09078, TRIUR3_25709, TRIUR3_21346, TRIUR3_26768, TRIUR3_00953, TRIUR3_20517, TRIUR3_31354, T1LDU2_TRIUA, T1LHL9_TRIUA, T1LS72_TRIUA, T1LT70_TRIUA, T1LT82_TRIUA, EFTS-3, T1N8D1_TRIUA, T1NCB1_TRIUA
Mixed, incl. Exonuclease domain in DNA-polymerase alpha and epsilon chain, ribonuclease T and other exonucleases, and tRNA 3-terminal CCA addition: TRIUR3_30417, TRIUR3_09600, TRIUR3_05190, TRIUR3_17986, TRIUR3_26959, TRIUR3_25892, TRIUR3_25555, TRIUR3_17167, TRIUR3_21441, TRIUR3_01781, TRIUR3_21347, TRIUR3_21440, TRIUR3_09078, TRIUR3_21346, TRIUR3_26768, TRIUR3_00953, TRIUR3_20517, T1LDU2_TRIUA, T1LS72_TRIUA, T1LT70_TRIUA, T1LT82_TRIUA, T1NCB1_TRIUA
Exonuclease domain in DNA-polymerase alpha and epsilon chain, ribonuclease T and other exonucleases, and Probable RNA and SrmB- binding site of polymerase A: TRIUR3_09600, TRIUR3_05190, TRIUR3_17986, TRIUR3_26959, TRIUR3_25555, TRIUR3_17167, TRIUR3_01781, TRIUR3_00953, T1LDU2_TRIUA, T1LS72_TRIUA, T1LT70_TRIUA, T1LT82_TRIUA
Exonuclease domain in DNA-polymerase alpha and epsilon chain, ribonuclease T and other exonucleases: TRIUR3_05190, TRIUR3_17986, TRIUR3_26959, TRIUR3_17167, TRIUR3_01781, TRIUR3_00953
Mitochondrial RNA catabolic process, and Poly A polymerase, head domain: TRIUR3_30417, TRIUR3_21441, TRIUR3_21440, TRIUR3_09078, TRIUR3_21346, TRIUR3_26768
Protein of unknown function (DUF707), and tRNA pseudouridine synthase: TRIUR3_19379, TRIUR3_08027, TRIUR3_25709, T1LHL9_TRIUA, T1N8D1_TRIUA
Mixed, incl. Glucomannan 4-beta-mannosyltransferase activity, and Receptor-like kinase WAK-like: TRIUR3_30711, TRIUR3_20466, TRIUR3_10330, T1MGU8_TRIUA, T1N367_TRIUA
Negative regulation of DNA-binding transcription factor activity, and ABC-transporter extension domain: TRIUR3_27993, TRIUR3_11364, TRIUR3_02516, TRIUR3_23960, TRIUR3_27830, TRIUR3_13815, TRIUR3_04087, TRIUR3_25993, T1LIE4_TRIUA, T1NV10_TRIUA
